Purine and Pyrimidine Biosynthesis in Neptunomonas japonica DSM 18939
Subsystem of EMBL GEMs Neptunomonas japonica DSM 18939, a genome-scale metabolic model of Neptunomonas japonica DSM 18939. It holds 21 reactions and 23 genes.
The model file names no subsystems; reactions are grouped by the subsystem or pathway that their identifiers have in BiGG, VMH, KEGG or MetaCyc, so a group may be only a fragment of its pathway.

- L-Aspartate + GTP + IMP → N6-(1,2-Dicarboxyethyl)-AMP + GDP + 2 H+ + Phosphate in the cytosol. Adenylosuccinate synthase (EC 6.3.4.4), encoded by WP_028469899.1.
- N6-(1,2-Dicarboxyethyl)-AMP ⇌ AMP + Fumarate in the cytosol. Adenylsuccinate lyase (EC 4.3.2.2), encoded by WP_028468879.1.
- (S)-2-[5-Amino-1-(5-phospho-D-ribosyl)imidazole-4-carboxamido]succinate ⇌ 5-Amino-1-(5-Phospho-D-ribosyl)imidazole-4-carboxamide + Fumarate in the cytosol. Adenylosuccinate lyase (EC 4.3.2.2), encoded by WP_028468879.1.
- 10-Formyltetrahydrofolate + 5-Amino-1-(5-Phospho-D-ribosyl)imidazole-4-carboxamide ⇌ 5-Formamido-1-(5-phospho-D-ribosyl)imidazole-4-carboxamide + 5,6,7,8-Tetrahydrofolate in the cytosol. Phosphoribosylaminoimidazolecarboxamide formyltransferase (EC 2.1.2.3), encoded by WP_028470322.1.
- H2O + IMP ⇌ 5-Formamido-1-(5-phospho-D-ribosyl)imidazole-4-carboxamide in the cytosol. IMP cyclohydrolase (EC 3.5.4.10), encoded by WP_028470322.1.
- 10-Formyltetrahydrofolate + N1-(5-Phospho-D-ribosyl)glycinamide ⇌ N2-Formyl-N1-(5-phospho-D-ribosyl)glycinamide + H+ + 5,6,7,8-Tetrahydrofolate in the cytosol. Phosphoribosylglycinamide formyltransferase (EC 2.1.2.2), encoded by WP_028468795.1.
- ATP + N2-Formyl-N1-(5-phospho-D-ribosyl)glycinamide + L-Glutamine + H2O → ADP + 2-(Formamido)-N1-(5-phospho-D-ribosyl)acetamidine + L-Glutamate + H+ + Phosphate in the cytosol. Phosphoribosylformylglycinamidine synthase (EC 6.3.5.3), encoded by WP_028469722.1.
- ATP + 2-(Formamido)-N1-(5-phospho-D-ribosyl)acetamidine → ADP + 5-amino-1-(5-phospho-D-ribosyl)imidazole + 2 H+ + Phosphate in the cytosol. Phosphoribosylaminoimidazole synthase (EC 6.3.3.1), encoded by WP_028468796.1.
- 5-amino-1-(5-phospho-D-ribosyl)imidazole + ATP + Bicarbonate → 5-phosphoribosyl-5-carboxyaminoimidazole + ADP + H+ + Phosphate in the cytosol. Phosphoribosylaminoimidazole carboxylase (EC 6.3.4.18), encoded by WP_028467912.1.
- 5-amino-1-(5-phospho-D-ribosyl)imidazole-4-carboxylate ⇌ 5-phosphoribosyl-5-carboxyaminoimidazole in the cytosol. Phosphoribosylaminoimidazole carboxylase (mutase rxn) (EC 5.4.99.18), encoded by WP_028467911.1.
- L-Aspartate + Carbamoyl phosphate → N-Carbamoyl-L-aspartate + H+ + Phosphate in the cytosol. Aspartate carbamoyltransferase (EC 2.1.3.2), encoded by WP_036550868.1.
- (S)-Dihydroorotate + H2O ⇌ N-Carbamoyl-L-aspartate + H+ in the cytosol. Dihydroorotase (EC 3.5.2.3), encoded by WP_028467830.1 or WP_028469085.1 or WP_028469442.1.
- ATP + L-Glutamine + H2O + UTP → ADP + CTP + L-Glutamate + 2 H+ + Phosphate in the cytosol. CTP synthase (glutamine) (EC 6.3.4.2), encoded by WP_028468114.1.
- (S)-Dihydroorotate + O2 → Hydrogen peroxide + Orotate in the cytosol. Dihydoorotic acid dehydrogenase  irreversible (EC 1.3.99.11), encoded by WP_028469286.1.
- Orotidine 5'-phosphate + Diphosphate ⇌ Orotate + 5-Phospho-alpha-D-ribose 1-diphosphate in the cytosol. Orotate phosphoribosyltransferase (EC 2.4.2.10), encoded by WP_028470103.1.
- L-Glutamine + H2O + 5-Phospho-alpha-D-ribose 1-diphosphate → L-Glutamate + Diphosphate + 5-Phospho-beta-D-ribosylamine in the cytosol. Glutamine phosphoribosyldiphosphate amidotransferase (EC 2.4.2.14), encoded by WP_028471066.1.
- ATP + Glycine + 5-Phospho-beta-D-ribosylamine ⇌ ADP + N1-(5-Phospho-D-ribosyl)glycinamide + H+ + Phosphate in the cytosol. Phosphoribosylglycinamide synthase (EC 6.3.4.13), encoded by WP_028470321.1.
- H2O + IMP + NAD+ → H+ + NADH + Xanthosine 5'-phosphate in the cytosol. IMP dehydrogenase (EC 1.1.1.205), encoded by WP_028469718.1 or WP_028471451.1.
- ATP + L-Glutamine + H2O + Xanthosine 5'-phosphate → AMP + L-Glutamate + GMP + 2 H+ + Diphosphate in the cytosol. GMP synthase (EC 6.3.5.2), encoded by WP_028469719.1 or WP_028471102.1.
- H+ + Orotidine 5'-phosphate → CO2 + UMP in the cytosol. Orotidine-5'-phosphate decarboxylase (EC 4.1.1.23), encoded by WP_028469743.1.
- 5-amino-1-(5-phospho-D-ribosyl)imidazole-4-carboxylate + L-Aspartate + ATP → (S)-2-[5-Amino-1-(5-phospho-D-ribosyl)imidazole-4-carboxamido]succinate + ADP + H+ + Phosphate in the cytosol. Phosphoribosylaminoimidazolesuccinocarboxamide synthase (EC 6.3.2.6), encoded by WP_028468048.1.